Benzoate degradation - Micromonospora aurantiaca
KEGG pathway mau00362
Organism: Micromonospora aurantiaca (Prokaryotes > Bacteria > Actinomycetota > Micromonospora)
Projected from a reference pathway through KEGG orthologs, so not all of it need apply to this organism.
Class: Metabolism > Xenobiotics biodegradation and metabolism

## Reactions
* 2-Hydroxycyclohexane-1-carbonyl-CoA => 2-Oxocyclohexane-1-carbonyl-CoA. 2-Hydroxycyclohexane-1-carbonyl-CoA + NAD+ <=> 2-Oxocyclohexane-1-carbonyl-CoA + NADH + H+ (R05582, EC 1.1.1.-). Catalysed by 2-hydroxycyclohexanecarboxyl-CoA dehydrogenase: Micau_5204.
* 2-Oxo-2,3-dihydrofuran-5-acetate => 3-Oxoadipate. 2-Oxo-2,3-dihydrofuran-5-acetate + H2O <=> 3-Oxoadipate (R02991, EC 3.1.1.24). Catalysed by 3-oxoadipate enol-lactonase: Micau_5699, Micau_5703.
* 2-Hydroxy-2,4-pentadienoate => 4-Hydroxy-2-oxopentanoate. 2-Hydroxy-2,4-pentadienoate + H2O <=> 4-Hydroxy-2-oxopentanoate (R02601, EC 4.2.1.80). Catalysed by 2-keto-4-pentenoate hydratase: Micau_4940.
* 4-Hydroxy-2-oxopentanoate => Acetaldehyde + Pyruvate. Acetaldehyde + Pyruvate <=> 4-Hydroxy-2-oxopentanoate (R00750, EC 4.1.3.39). Catalysed by 4-hydroxy 2-oxovalerate aldolase: Micau_4938.
* Acetaldehyde <=> Acetyl-CoA. Acetaldehyde + CoA + NAD+ <=> Acetyl-CoA + NADH + H+ (R00228, EC 1.2.1.10). Catalysed by acetaldehyde dehydrogenase: Micau_4939.
* 2-Hydroxymuconate semialdehyde => 2-Hydroxymuconate. 2-Hydroxymuconate semialdehyde + NAD+ + H2O <=> 2-Hydroxymuconate + NADH + H+ (R02762, EC 1.2.1.85). Catalysed by aminomuconate-semialdehyde/2-hydroxymuconate-6-semialdehyde dehydrogenase: Micau_4941.
* gamma-Oxalocrotonate => 2-Hydroxy-2,4-pentadienoate. gamma-Oxalocrotonate <=> 2-Hydroxy-2,4-pentadienoate + CO2 (R02602, EC 4.1.1.77). Catalysed by 2-oxo-3-hexenedioate decarboxylase: Micau_4937.
* 3-Oxoadipyl-CoA => Succinyl-CoA + Acetyl-CoA. Succinyl-CoA + Acetyl-CoA <=> CoA + 3-Oxoadipyl-CoA (R00829, EC 2.3.1.16, 2.3.1.174). Catalysed by acetyl-CoA acyltransferase: Micau_1622, Micau_6167; 3-oxoadipyl-CoA thiolase: Micau_1439.
* Parapyruvate => Pyruvate. Parapyruvate <=> 2 Pyruvate (R00008, EC 4.1.3.17). Catalysed by 4-hydroxy-4-methyl-2-oxoglutarate aldolase: Micau_1837, Micau_3312.
* 3-Hydroxypimeloyl-CoA => 3-Oxopimeloyl-CoA. 3-Hydroxypimeloyl-CoA + NAD+ <=> 3-Oxopimeloyl-CoA + NADH + H+ (R05305, EC 1.1.1.35). Catalysed by 3-hydroxyacyl-CoA dehydrogenase / enoyl-CoA hydratase / 3-hydroxybutyryl-CoA epimerase: Micau_2142.
* 3-Oxopimeloyl-CoA => Glutaryl-CoA. 3-Oxopimeloyl-CoA + CoA <=> Glutaryl-CoA + Acetyl-CoA (R05586, EC 2.3.1.16). Catalysed by acetyl-CoA acyltransferase: Micau_1622, Micau_6167.
* Glutaryl-CoA => Crotonoyl-CoA. Glutaryl-CoA + Electron-transferring flavoprotein <=> Crotonoyl-CoA + Reduced electron-transferring flavoprotein + CO2 (R02488, EC 1.3.8.6). Catalysed by glutaryl-CoA dehydrogenase: Micau_0521.
* Crotonoyl-CoA => (S)-3-Hydroxybutanoyl-CoA. (S)-3-Hydroxybutanoyl-CoA <=> Crotonoyl-CoA + H2O (R03026, EC 4.2.1.17). Catalysed by enoyl-CoA hydratase: Micau_3782, Micau_1246; 3-hydroxyacyl-CoA dehydrogenase / enoyl-CoA hydratase / 3-hydroxybutyryl-CoA epimerase: Micau_2142.
* (S)-3-Hydroxybutanoyl-CoA => Acetoacetyl-CoA. (S)-3-Hydroxybutanoyl-CoA + NADP+ <=> Acetoacetyl-CoA + NADPH + H+ (R01976, EC 1.1.1.157). Catalysed by 3-hydroxybutyryl-CoA dehydrogenase: Micau_0228, Micau_3777, Micau_5109, Micau_5123.
* Acetoacetyl-CoA => Acetyl-CoA. 2 Acetyl-CoA <=> CoA + Acetoacetyl-CoA (R00238, EC 2.3.1.16, 2.3.1.9). Catalysed by acetyl-CoA C-acetyltransferase: Micau_2141, Micau_0206, Micau_3776, Micau_0914, Micau_5099; acetyl-CoA acyltransferase: Micau_1622, Micau_6167.
* 4-Carboxy-4-hydroxy-2-oxoadipate <=> Oxaloacetate + Pyruvate (R00350, EC 4.1.3.17). Catalysed by 4-hydroxy-4-methyl-2-oxoglutarate aldolase: Micau_1837, Micau_3312.
